One subsystem of 9646 (GEMsforTrophicLevels), a genome-scale metabolic model of Ailuropoda melanoleuca: 22 reactions and 10 genes.

reaction | equation | compartment | EC | gene rule | PMID
HMR_1174 | 3-oxo-10(R)-hydroxy-octadeca-(6E,8E,12Z)-trienoate + CoA → 8(R)-hydroxy-hexadeca-(4E,6E,10Z)-trienoate + acetyl-CoA | mitochondria | 2.3.1.16, 1.1.1.211 | HADHA and ACAA2 | 11356170
HMR_1175 | 8(R)-hydroxy-hexadeca-(4E,6E,10Z)-trienoate + O2 → 8(R)-hydroxy-hexadeca-(2E,4E,6E,10Z)-tetraenoate + H2O2 | mitochondria | 1.3.3.6 | ACOX1 or ACOX3 | 11356170
HMR_1176 | 8(R)-hydroxy-hexadeca-(2E,4E,6E,10Z)-tetraenoate + H+ + NADPH → 8(R)-hydroxy-hexadeca-(2E,6E,10Z)-trienoate + NADP+ | mitochondria | 1.3.1.34 | ENSAMEG00000007089 or DECR1 | 11356170
HMR_1177 | 8(R)-hydroxy-hexadeca-(2E,6E,10Z)-trienoate + H2O → 3(S),8(R)-dihydroxy-(6E,10Z)-hexadecadienoate | mitochondria | 4.2.1.17 | HADHA and ECHS1 and EHHADH | 11356170
HMR_1178 | 3(S),8(R)-dihydroxy-(6E,10Z)-hexadecadienoate + NAD+ → 3-oxo-8(R)-hydroxy-hexadeca-(6E,10Z)-dienoate + H+ + NADH | mitochondria | 1.1.1.35, 1.1.1.211 | HADH and HADHA and HSD17B10 | 11356170
HMR_1179 | 3-oxo-8(R)-hydroxy-hexadeca-(6E,10Z)-dienoate + CoA → 6(R)-hydroxy-tetradeca-(4E,8Z)-dienoate + acetyl-CoA | mitochondria | 2.3.1.16, 1.1.1.211 | HADHA and ACAA2 | 11356170
HMR_1180 | 6(R)-hydroxy-tetradeca-(4E,8Z)-dienoate + O2 → 6(R)-hydroxy-tetradeca-(2E,4E,8Z)-trienoate + H2O2 | mitochondria | 1.3.3.6 | ACOX1 or ACOX3 | 11356170
HMR_1181 | 6(R)-hydroxy-tetradeca-(2E,4E,8Z)-trienoate + H+ + NADPH ⇌ 6(R)-hydroxy-tetradeca-(2E,8Z)-dienoate + NADP+ | mitochondria | 1.3.1.34 | ENSAMEG00000007089 or DECR1 | 11356170
HMR_1182 | 6(R)-hydroxy-tetradeca-(2E,8Z)-dienoate + H2O → 3(S),6(R)-dihydroxy-tetradec-(8Z)-enoate | mitochondria | 4.2.1.17 | HADHA and ECHS1 and EHHADH | 11356170
HMR_1183 | 3(S),6(R)-dihydroxy-tetradec-(8Z)-enoate + NAD+ → 3-oxo-6(R)-hydroxy-tetradec-8-cis-enoate + H+ + NADH | mitochondria | 1.1.1.35, 1.1.1.211 | HADH and HADHA and HSD17B10 | 11356170
HMR_1184 | 3-oxo-6(R)-hydroxy-tetradec-8-cis-enoate + CoA → 4(R)-hydroxy-dodec-(6Z)-enoate + acetyl-CoA | mitochondria | 2.3.1.16, 1.1.1.211 | HADHA and ACAA2 | 11356170
HMR_1221 | 3-oxo-8(S)-hydroxy-hexadeca-(6E,10Z)-dienoate + CoA ⇌ 6(S)-hydroxy-tetradeca-(4E,8Z)-dienoate + acetyl-CoA | mitochondria | 2.3.1.16, 1.1.1.211 | HADHA and ACAA2 | 11356170
HMR_1223 | 6(S)-hydroxy-tetradeca-(4E,8Z)-dienoate + O2 → 6(S)-hydroxy-tetradeca-(2E,4E,8Z)-trienoate + H2O2 | mitochondria | 1.3.3.6 | ACOX1 or ACOX3 | 11356170
HMR_1222 | 6(S)-hydroxy-tetradeca-(2E,4E,8Z)-trienoate + H+ + NADPH ⇌ 6(S)-hydroxy-tetradeca-(2E,8Z)-dienoate + NADP+ | mitochondria | 1.3.1.34 | ENSAMEG00000007089 or DECR1 | 11356170
HMR_1224 | 6(S)-hydroxy-tetradeca-(2E,8Z)-dienoate + H2O → 3(S),6(S)-dihydroxy-tetradec-(8Z)-enoate | mitochondria | 4.2.1.17 | HADHA and ECHS1 and EHHADH | 11356170
HMR_1225 | 3(S),6(S)-dihydroxy-tetradec-(8Z)-enoate + NAD+ → 3-oxo-6(S)-hydroxy-tetradec-(8Z)-enoate + H+ + NADH | mitochondria | 1.1.1.35, 1.1.1.211 | HADH and HADHA and HSD17B10 | 11356170
HMR_1226 | 3-oxo-6(S)-hydroxy-tetradec-(8Z)-enoate + CoA → 4(S)-hydroxy-dodec-(6Z)-enoate + acetyl-CoA | mitochondria | 2.3.1.16, 1.1.1.211 | HADHA and ACAA2 | 11356170
HMR_1216 | 3-oxo-10(S)-hydroxy-octadeca-(6E,8E,12Z)-trienoate + CoA → 8(S)-hydroxy-hexadeca-(4E,6E,10Z)-trienoate + acetyl-CoA | mitochondria | 2.3.1.16, 1.1.1.211 | HADHA and ACAA2 | 11356170
HMR_1217 | 8(S)-hydroxy-hexadeca-(4E,6E,10Z)-trienoate + O2 → 8(S)-hydroxy-hexadeca-(2E,4E,6E,10Z)-tetraenoate + H2O2 | mitochondria | 1.3.3.6 | ACOX1 or ACOX3 | 11356170
HMR_1218 | 8(S)-hydroxy-hexadeca-(2E,4E,6E,10Z)-tetraenoate + H+ + NADPH → 8(S)-hydroxy-hexadeca-(2E,6E,10Z)-trienoate + NADP+ | mitochondria | 1.3.1.34 | ENSAMEG00000007089 or DECR1 | 11356170
HMR_1219 | 3(S),8(S)-dihydroxy-(6E,10Z)-hexadecadienoate ⇌ 8(S)-hydroxy-hexadeca-(2E,6E,10Z)-trienoate + H2O | mitochondria | 4.2.1.17 | HADHA and ECHS1 and EHHADH | 11356170
HMR_1220 | 3(S),8(S)-dihydroxy-(6E,10Z)-hexadecadienoate + NAD+ ⇌ 3-oxo-8(S)-hydroxy-hexadeca-(6E,10Z)-dienoate + H+ + NADH | mitochondria | 1.1.1.35, 1.1.1.211 | HADH and HADHA and HSD17B10 | 11356170

Genes: HADHA, ACAA2, ACOX1, ACOX3, ENSAMEG00000007089, DECR1, ECHS1, EHHADH, HADH, HSD17B10

Subsystem: Beta oxidation of poly-unsaturated fatty acids (mitochondrial)